Organism: Aestuariirhabdus litorea. Proteins placed by automatic annotation (unreviewed entries).

Sub-pathway: 7,8-diaminononanoate from 8-amino-7-oxononanoate (SAM route)
Step 1 of 1: adenosylmethionine--8-amino-7-oxononanoate transaminase (EC 2.6.1.62). Genes: bioA (D0544_01650, A0A3P3VQP1)
  (8S)-8-amino-7-oxononanoate + S-adenosyl-L-methionine = S-adenosyl-4-methylsulfanyl-2-oxobutanoate + (7R,8S)-7,8-diammoniononanoate [RHEA:16861]

Sub-pathway: biotin from 7,8-diaminononanoate
Step 1 of 2: dethiobiotin synthase (EC 6.3.3.3). Genes: bioD (D0544_15150, A0A3P3VN82)
  (7R,8S)-7,8-diammoniononanoate + CO2 + ATP = (4R,5S)-dethiobiotin + ADP + phosphate + 3 H(+) [RHEA:15805]
Step 2 of 2: biotin synthase (EC 2.8.1.6). Genes: bioB (D0544_15130, A0A3P3VKB2)
  (4R,5S)-dethiobiotin + (sulfur carrier)-SH + 2 reduced [2Fe-2S]-[ferredoxin] + 2 S-adenosyl-L-methionine = (sulfur carrier)-H + biotin + 2 5'-deoxyadenosine + 2 L-methionine + 2 oxidized [2Fe-2S]-[ferredoxin] [RHEA:22060]

Not placed at a step:
Member: malonyl-[acyl-carrier protein] O-methyltransferase (EC 2.1.1.197). Genes: bioC (D0544_15145, A0A3P3VMP8)
  malonyl-[ACP] + S-adenosyl-L-methionine = malonyl-[ACP] methyl ester + S-adenosyl-L-homocysteine [RHEA:17105]
Member: 8-amino-7-oxononanoate synthase (EC 2.3.1.47). Genes: bioF (D0544_15135, A0A3P3VNE1)
  6-carboxyhexanoyl-[ACP] + L-alanine + H(+) = (8S)-8-amino-7-oxononanoate + holo-[ACP] + CO2 [RHEA:42288]

Pathway: biotin biosynthesis (cofactor biosynthesis) in Aestuariirhabdus litorea.
